Coenzyme metabolism > iron-sulfur cluster assembly machinery > mitochondrial ISC system > assembly phase > assembly factor (ISD11)
Zea mays, MapMan bin assignment (MapMan store resource 537)

Identifier: 7.11.2.1.4
Parent bin: Coenzyme metabolism > iron-sulfur cluster assembly machinery > mitochondrial ISC system > assembly phase

Genes assigned to this bin (2):
- LOC100284347 (catalytic/ oxidoreductase, acting on NADH or NADPH)
- LOC100280962 (catalytic/ oxidoreductase, acting on NADH or NADPH)
